Organism: Neoasaia chiangmaiensis. Proteins placed by automatic annotation (unreviewed entries).

Sub-pathway: D-ribose 5-phosphate from D-ribulose 5-phosphate (non-oxidative stage)
Step 1 of 1: ribose-5-phosphate isomerase (EC 5.3.1.6). Genes: rpiA (A0U93_04815, A0A1U9KTV9)
  aldehydo-D-ribose 5-phosphate = D-ribulose 5-phosphate [RHEA:14657]

Sub-pathway: D-glyceraldehyde 3-phosphate and beta-D-fructose 6-phosphate from D-ribose 5-phosphate and D-xylulose 5-phosphate (non-oxidative stage)
Step 2 of 3: transaldolase (EC 2.2.1.2). Genes: tal (A0U93_04840, A0A1U9KNI8), tal (A0U93_03950, A0A1U9KTS9)
  D-sedoheptulose 7-phosphate + D-glyceraldehyde 3-phosphate = D-erythrose 4-phosphate + beta-D-fructose 6-phosphate [RHEA:17053]

Sub-pathway: D-ribulose 5-phosphate from D-glucose 6-phosphate (oxidative stage)
Step 1 of 3: glucose-6-phosphate dehydrogenase (NADP(+)) (EC 1.1.1.49); glucose-6-phosphate dehydrogenase [NAD(P)(+)] (EC 1.1.1.363). Genes: zwf (A0U93_01360, A0A1U9KM60), zwf (A0U93_04830, A0A1U9KNJ2), zwf (A0U93_12835, A0A1U9KUQ2)
  D-glucose 6-phosphate + NADP(+) = 6-phospho-D-glucono-1,5-lactone + NADPH + H(+) [RHEA:15841]
Step 2 of 3: 6-phosphogluconolactonase (EC 3.1.1.31). Genes: pgl (A0U93_04820, A0A1U9KNT7)
  6-phospho-D-glucono-1,5-lactone + H2O = 6-phospho-D-gluconate + H(+) [RHEA:12556]

Not placed at a step:
Other members. Genes: A0U93_04835 (A0A1U9KNP4)

Pathway: pentose phosphate pathway (carbohydrate degradation) in Neoasaia chiangmaiensis.
